Pathway: Ribosome - Mycobacterium marseillense
KEGG pathway mmal03010
Organism: Mycobacterium marseillense (Prokaryotes > Bacteria > Actinomycetota > Mycobacterium)
Projected from a reference pathway through KEGG orthologs, so not all of it need apply to this organism.
Class: Genetic Information Processing > Translation

## Genes
* CKJ54_13705: 30S ribosomal protein S1 [K02945]
* rpsB (CKJ54_16930): 30S ribosomal protein S2 [K02967]
* CKJ54_20725: 30S ribosomal protein S3 [K02982]
* rpsD (CKJ54_20450): 30S ribosomal protein S4 [K02986]
* rpsE (CKJ54_20650): 30S ribosomal protein S5 [K02988]
* CKJ54_00340: 30S ribosomal protein S6 [K02990]
* CKJ54_20860: 30S ribosomal protein S7 [K02992]
* CKJ54_20665: 30S ribosomal protein S8 [K02994]
* CKJ54_20395: 30S ribosomal protein S9 [K02996]
* CKJ54_20760: 30S ribosomal protein S10 [K02946]
* CKJ54_20455: 30S ribosomal protein S11 [K02948]
* CKJ54_20865: 30S ribosomal protein S12 [K02950]
* CKJ54_20460: 30S ribosomal protein S13 [K02952]
* CKJ54_20670: 30S ribosomal protein S14 type Z [K02954]
* CKJ54_22790: 30S ribosomal protein S14 [K02954]
* CKJ54_16475: 30S ribosomal protein S15 [K02956]
* CKJ54_17040: 30S ribosomal protein S16 [K02959]
* CKJ54_20710: 30S ribosomal protein S17 [K02961]
* rpsR (CKJ54_00350): 30S ribosomal protein S18 [K02963]
* rpsR (CKJ54_22795): 30S ribosomal protein S18 [K02963]
* CKJ54_20735: 30S ribosomal protein S19 [K02965]
* CKJ54_07860: 30S ribosomal protein S20 [K02968]
* CKJ54_21010: 50S ribosomal protein L1 [K02863]
* CKJ54_20740: 50S ribosomal protein L2 [K02886]
* CKJ54_20755: 50S ribosomal protein L3 [K02906]
* CKJ54_20750: 50S ribosomal protein L4 [K02926]
* CKJ54_20675: 50S ribosomal protein L5 [K02931]
* CKJ54_20660: 50S ribosomal protein L6 [K02933]
* CKJ54_20940: 50S ribosomal protein L7/L12 [K02935]
* CKJ54_00355: 50S ribosomal protein L9 [K02939]
* CKJ54_20945: 50S ribosomal protein L10 [K02864]
* rplK (CKJ54_21015): 50S ribosomal protein L11 [K02867]
* CKJ54_20400: 50S ribosomal protein L13 [K02871]
* CKJ54_20685: 50S ribosomal protein L14 [K02874]
* CKJ54_20640: 50S ribosomal protein L15 [K02876]
* CKJ54_20720: 50S ribosomal protein L16 [K02878]
* CKJ54_20655: 50S ribosomal protein L18 [K02881]
* rplS (CKJ54_17015): 50S ribosomal protein L19 [K02884]
* CKJ54_13565: 50S ribosomal protein L20 [K02887]
* rplU (CKJ54_07685): 50S ribosomal protein L21 [K02888]
* rplV (CKJ54_20730): 50S ribosomal protein L22 [K02890]
* CKJ54_20745: 50S ribosomal protein L23 [K02892]
* CKJ54_20680: 50S ribosomal protein L24 [K02895]
* CKJ54_05125: 50S ribosomal protein L25 [K02897]
* CKJ54_07690: 50S ribosomal protein L27 [K02899]
* rpmB (CKJ54_17225): 50S ribosomal protein L28 [K02902]
* rpmB (CKJ54_22780): 50S ribosomal protein L28 [K02902]
* CKJ54_20715: 50S ribosomal protein L29 [K02904]
* CKJ54_20645: 50S ribosomal protein L30 [K02907]
* CKJ54_06625: 50S ribosomal protein L31 [K02909]
* CKJ54_22770: type B 50S ribosomal protein L31 [K02909]
* rpmF (CKJ54_04780): 50S ribosomal protein L32 [K02911]
* rpmG (CKJ54_21050): 50S ribosomal protein L33 [K02913]
* rpmG (CKJ54_22785): 50S ribosomal protein L33 [K02913]
* CKJ54_24685: 50S ribosomal protein L34 [K02914]
* CKJ54_13570: 50S ribosomal protein L35 [K02916]
* CKJ54_20465: 50S ribosomal protein L36 [K02919]
* CKJ54_06710: 16S ribosomal RNA [K01977]
* CKJ54_06715: 23S ribosomal RNA [K01980]
* rrf (CKJ54_06720): 5S ribosomal RNA [K01985]
